RNA biosynthesis > RNA polymerase II-dependent transcription > RNA polymerase-II assembly and nuclear import > nuclear import factor (RIMA)
Eragrostis curvula, MapMan bin assignment (PLAZA 5.0)

Identifier: 15.3.1.2
Parent bin: RNA biosynthesis > RNA polymerase II-dependent transcription > RNA polymerase-II assembly and nuclear import

Genes assigned to this bin (1):
- EJB05_34087
